One subsystem of EMBL GEMs Hyphomonas neptunium ATCC 15444, a genome-scale metabolic model of Hyphomonas neptunium ATCC 15444: 14 reactions and 3 genes.
The model file names no subsystems; reactions are grouped by the subsystem or pathway that their identifiers have in BiGG, VMH, KEGG or MetaCyc, so a group may be only a fragment of its pathway.

- Coenzyme A + C10:0-Medium-chain length Polyhydroxyalkanoate. -> (R)-Hydroxydecanoyl-CoA + Medium-chain length Polyhydroxyalkanoate growing. in the cytosol. DPHAPC100, encoded by WP_011647021.1.
- (R)-Hydroxydecanoyl-CoA + Medium-chain length Polyhydroxyalkanoate growing. -> Coenzyme A + C10:0-Medium-chain length Polyhydroxyalkanoate. in the cytosol. PHAPC100, encoded by WP_011647022.1 or WP_011647306.1.
- (R)-3-Hydroxydodecanoyl-CoA + Medium-chain length Polyhydroxyalkanoate growing. -> Coenzyme A + C12:0-Medium-chain length Polyhydroxyalkanoate. in the cytosol. PHAPC120, encoded by WP_011647022.1 or WP_011647306.1.
- Coenzyme A + C12:0-Medium-chain length Polyhydroxyalkanoate. -> (R)-3-Hydroxydodecanoyl-CoA + Medium-chain length Polyhydroxyalkanoate growing. in the cytosol. DPHAPC120, encoded by WP_011647021.1.
- (R)-Hydroxydodecanoyl-5-en-CoA + Medium-chain length Polyhydroxyalkanoate growing. -> Coenzyme A + C12:1-Medium-chain length Polyhydroxyalkanoate. in the cytosol. PHAPC121, encoded by WP_011647022.1 or WP_011647306.1.
- Coenzyme A + C12:1-Medium-chain length Polyhydroxyalkanoate. -> (R)-Hydroxydodecanoyl-5-en-CoA + Medium-chain length Polyhydroxyalkanoate growing. in the cytosol. DPHAPC121, encoded by WP_011647021.1.
- (R)-3-hydroxytetradecanoyl-coa + Medium-chain length Polyhydroxyalkanoate growing. -> Coenzyme A + C14:0-Medium-chain length Polyhydroxyalkanoate. in the cytosol. PHAPC140, encoded by WP_011647022.1 or WP_011647306.1.
- Coenzyme A + C14:0-Medium-chain length Polyhydroxyalkanoate. -> (R)-3-hydroxytetradecanoyl-coa + Medium-chain length Polyhydroxyalkanoate growing. in the cytosol. DPHAPC140, encoded by WP_011647021.1.
- (R)-3-hydroxy-cis-myristol-7-eoyl-CoA + Medium-chain length Polyhydroxyalkanoate growing. -> Coenzyme A + C14:1-Medium-chain length Polyhydroxyalkanoate. in the cytosol. PHAPC141, encoded by WP_011647022.1 or WP_011647306.1.
- Coenzyme A + C14:1-Medium-chain length Polyhydroxyalkanoate. -> (R)-3-hydroxy-cis-myristol-7-eoyl-CoA + Medium-chain length Polyhydroxyalkanoate growing. in the cytosol. DPHAPC141, encoded by WP_011647021.1.
- (R)-Hydroxyhexanoyl-CoA + Medium-chain length Polyhydroxyalkanoate growing. -> Coenzyme A + C6:0-Medium-chain length Polyhydroxyalkanoate in the cytosol. PHAPC60, encoded by WP_011647022.1 or WP_011647306.1.
- Coenzyme A + C6:0-Medium-chain length Polyhydroxyalkanoate -> (R)-Hydroxyhexanoyl-CoA + Medium-chain length Polyhydroxyalkanoate growing. in the cytosol. DPHAPC60, encoded by WP_011647021.1.
- (R)-Hydroxyoctanoyl-CoA + Medium-chain length Polyhydroxyalkanoate growing. -> Coenzyme A + C8:0-Medium-chain length Polyhydroxyalkanoate. in the cytosol. PHAPC80, encoded by WP_011647022.1 or WP_011647306.1.
- Coenzyme A + C8:0-Medium-chain length Polyhydroxyalkanoate. -> (R)-Hydroxyoctanoyl-CoA + Medium-chain length Polyhydroxyalkanoate growing. in the cytosol. DPHAPC80, encoded by WP_011647021.1.

Subsystem: PHAs Metabolism